Organism: Acidovorax temperans. Proteins placed by automatic annotation (unreviewed entries).

Sub-pathway: (R)-lactate from methylglyoxal
Step 1 of 2: lactoylglutathione lyase (EC 4.4.1.5). Genes: RP29_00280 (A0A0D7KEL5)
  (R)-S-lactoylglutathione = methylglyoxal + glutathione [RHEA:19069]
Step 2 of 2: hydroxyacylglutathione hydrolase (EC 3.1.2.6). Genes: gloB (RP29_06275, A0A0D7KBK8)
  an S-(2-hydroxyacyl)glutathione + H2O = a 2-hydroxy carboxylate + glutathione + H(+) [RHEA:21864]

Pathway: methylglyoxal degradation (secondary metabolite metabolism) in Acidovorax temperans.
